A KEGG organism pathway
Organism: Nocardioides coralli (Prokaryotes > Bacteria > Actinomycetota > Nocardioides)
Projected from a reference pathway through KEGG orthologs, so not all of it need apply to this organism.

Reactions:
- L-Glutamate => 2-Oxoglutarate. L-Glutamate + NAD+ + H2O <=> 2-Oxoglutarate + Ammonia + NADH + H+ (R00243, EC 1.4.1.2). Catalysed by glutamate dehydrogenase: K6T13_13360.
- L-Alanine <=> Pyruvate. L-Alanine + NAD+ + H2O <=> Pyruvate + Ammonia + NADH + H+ (R00396, EC 1.4.1.1). Catalysed by alanine dehydrogenase: ald (K6T13_08035).

The pathway described above: Taurine and hypotaurine metabolism - Nocardioides coralli
KEGG pathway ncq00430
Class: Metabolism > Metabolism of other amino acids
